Organism: Capsella rubella

Inferred computationally, by protein orthology, from the curated rice pathway; names of forms and residue numbers follow that pathway's proteins.

Steps in order:

Step 1: geranylgeranyl-chlorophyll a+NADPH->dihydrogeranylgeranyl-chlorophyll a+NADP+
Inputs: geranylgeranyl-chlorophyll a + NADPH
Outputs: dihydrogeranylgeranyl-chlorophyll a + NADP+
Takes place in: plastid stroma
Catalyst: Carubv10020078m
Leads to: step 2

Step 2: dihydrogeranylgeranyl-chlorophyll a+NADPH->tetrahydrogeranylgeranyl-chlorophyll a+NADP+
Inputs: dihydrogeranylgeranyl-chlorophyll a + NADPH
Outputs: tetrahydrogeranylgeranyl-chlorophyll a + NADP+
Takes place in: plastid stroma
Catalyst: Carubv10020078m
Leads to: step 3

Step 3: tetrahydrogeranylgeranyl-chlorophyll a+NADPH->chlorophyll a+NADP+
Inputs: tetrahydrogeranylgeranyl-chlorophyll a + NADPH
Outputs: chlorophyll a + NADP+
Takes place in: plastid stroma
Catalyst: Carubv10020078m

Members (1): Carubv10020078m

Name of the pathway: Chlorophyll a biosynthesis II
Plant Reactome R-CRU-1119605; GO: chlorophyll biosynthetic process (GO:0015995)

Parent pathway: Cofactor biosyntheses